One subsystem of Path2Models BMID000000140327, a genome-scale metabolic model of Acyrthosiphon pisum: 24 reactions and 47 genes.
The model assigns no subsystems; reactions are grouped by the KEGG pathway of their KEGG reaction, so a group may be only a fragment of its pathway. Arrows are two-way because the pipeline did not curate directions.

- ADP + phosphate + succinyl-CoA(5-) <=> CoA + succinate(2-) + ATP in the intracellular. Succinate:CoA ligase (ADP-forming) (EC 6.2.1.4, 6.2.1.5), encoded by ScsbetaG or ScsbetaA or Scsalpha1.
- H(+) + succinate(2-) + FAD <=> H(+) + FADH2 + fumarate(2-) in the intracellular. Succinate:(acceptor) oxidoreductase (EC 1.3.5.1, 1.3.99.1), encoded by Sdhb or LOC100165770 or LOC100165798 or LOC100166213 or SdhA.
- H2O + fumarate(2-) <=> (S)-malate in the intracellular. (S)-malate hydro-lyase (fumarate-forming) (EC 4.2.1.2), encoded by LOC100166380.
- H(+) + NADH(2-) + oxaloacetate <=> NAD(+) + (S)-malate in the intracellular. (S)-malate:NAD+ oxidoreductase (EC 1.1.1.299, 1.1.1.37, 1.1.1.38), encoded by Mdh2 or LOC100163431.
- H(+) + NADH(2-) + acetoacetyl-CoA(4-) <=> (S)-3-hydroxybutanoyl-CoA(4-) + NAD(+) in the intracellular. (S)-3-Hydroxybutanoyl-CoA:NAD+ oxidoreductase (EC 1.1.1.157, 1.1.1.211, 1.1.1.35), encoded by Hadh.
- H2O + crotonoyl-CoA(4-) <=> (S)-3-hydroxybutanoyl-CoA(4-) in the intracellular. (S)-3-Hydroxybutanoyl-CoA hydro-lyase (EC 4.2.1.-, 4.2.1.116, 4.2.1.17, 4.2.1.55), encoded by Echs1 or Mtpalpha.
- H2O + cis-aconitate(3-) <=> isocitrate(3-) in the intracellular. isocitrate hydro-lyase (cis-aconitate-forming) (EC 4.2.1.3), encoded by LOC100167414 or LOC100169442.
- CO(2) + 2-oxoglutarate + NADPH <=> NADP(+) + isocitrate(3-) in the intracellular. Isocitrate:NADP+ oxidoreductase (decarboxylating) (EC 1.1.1.42), encoded by Idh or LOC100167396 or Idh3a or LOC100162792 or LOC100163197.
- H(+) + 3-oxopropanoate + NADPH <=> NADP(+) + 3-hydroxypropanoate in the intracellular. 3-hydroxypropionate:NADP+ oxidoreductase (EC 1.1.1.-, 1.1.1.298), encoded by 100162592.
- H(+) + malonyl-CoA(5-) + NADPH <=> CoA + 3-oxopropanoate + NADP(+) in the intracellular. 3-oxopropanoate:NADP+ oxidoreductase (CoA-malonylating) (EC 1.2.1.-, 1.2.1.18, 1.2.1.75), encoded by LOC100168589.
- (6R)-5,10-methylenetetrahydrofolate + NADP(+) <=> (6R)-5,10-methenyltetrahydrofolate + NADPH in the intracellular. 5,10-methylenetetrahydrofolate:NADP+ oxidoreductase (EC 1.5.1.5), encoded by pug or Nmdmc.
- H2O + (6R)-5,10-methenyltetrahydrofolate <=> H(+) + 10-formyltetrahydrofolate(2-) in the intracellular. 5,10-Methenyltetrahydrofolate 5-hydrolase (decyclizing) (EC 3.5.4.9, 6.3.4.3), encoded by Nmdmc or pug.
- ATP + formate + (6S)-5,6,7,8-tetrahydrofolate <=> 10-formyltetrahydrofolate(2-) + ADP + phosphate in the intracellular. Formate:tetrahydrofolate ligase (ADP-forming) (EC 3.5.4.9, 6.3.4.3), encoded by pug or LOC100168194.
- H2O + cis-aconitate(3-) <=> citrate in the intracellular. citrate hydro-lyase (cis-aconitate-forming) (EC 4.2.1.3, 4.2.1.4), encoded by LOC100167414 or LOC100169442.
- CoA + citrate + ATP <=> acetyl-CoA(4-) + oxaloacetate + ADP + phosphate in the intracellular. acetyl-CoA:oxaloacetate C-acetyltransferase [(pro-S)-carboxymethyl-forming, ADP-phosphorylating] (EC 2.3.3.8, 4.1.3.6), encoded by ATPCL or kdn.
- diphosphate(3-) + AMP + acetyl-CoA(4-) <=> CoA + acetate + ATP in the intracellular. Acetate:CoA ligase (AMP-forming) (EC 6.2.1.1), encoded by AcCoAS.
- CoA + acetoacetyl-CoA(4-) <=> 2 acetyl-CoA(4-) in the intracellular. Acetyl-CoA:acetyl-CoA C-acetyltransferase (EC 2.3.1.16, 2.3.1.9), encoded by Acat1 or LOC100162815 or LOC100165942.
- H(+) + malonyl-CoA(5-) + ADP + phosphate <=> acetyl-CoA(4-) + ATP + bicarbonate in the intracellular. Acetyl-CoA:carbon-dioxide ligase (ADP-forming) (EC 6.4.1.2), encoded by ACC.
- pyruvate + ATP + bicarbonate <=> H(+) + oxaloacetate + ADP + phosphate in the intracellular. Pyruvate:carbon-dioxide ligase (ADP-forming) (EC 6.4.1.1), encoded by PCB.
- H(+) + oxaloacetate + phosphate <=> CO(2) + H2O + phosphoenolpyruvate in the intracellular. phosphate:oxaloacetate carboxy-lyase (adding phosphate;phosphoenolpyruvate-forming) (EC 4.1.1.31), encoded by LOC100160700.
- H(+) + CO(2) + reduced ferredoxin + acetyl-CoA(4-) <=> CoA + oxidized ferredoxin + pyruvate in the intracellular. pyruvate:ferredoxin 2-oxidoreductase (CoA-acetylating) (EC 1.2.7.-, 1.2.7.1), encoded by muc or LOC100161397 or LOC100162429 or LOC100164251 or LOC100167278 or LOC100167586.
- 2 H(+) + CO(2) + 2 reduced ferredoxin + succinyl-CoA(5-) <=> CoA + 2 oxidized ferredoxin + 2-oxoglutarate in the intracellular. 2-oxoglutarate:ferredoxin oxidoreductase (decarboxylating) (EC 1.2.7.3), encoded by LOC100162331 or LOC100162429 or Ogdh.
- H2O + pyruvate + ATP <=> 2 H(+) + AMP + phosphoenolpyruvate + phosphate in the intracellular. ATP:pyruvate,water phosphotransferase (EC 2.7.9.2), encoded by LOC100569517 or LOC100161533 or LOC100568549 or LOC100573755.
- H2O + acryloyl-CoA(4-) <=> 3-hydroxypropanoyl-CoA(4-) in the intracellular. 3-Hydroxypropionyl-CoA hydro-lyase (EC 4.2.1.116, 4.2.1.17), encoded by Echs1 or Mtpalpha.

Genes: AcCoAS, ScsbetaG, ScsbetaA, Scsalpha1, ATPCL, kdn, LOC100166380, LOC100167414, LOC100169442, Mdh2, LOC100163431, PCB, Hadh, Echs1, Mtpalpha, Acat1, LOC100162815, LOC100165942, 100162592, Idh, LOC100167396, Idh3a, LOC100162792, LOC100163197, LOC100569517, LOC100161533, LOC100568549, LOC100573755, ACC, LOC100168589, Nmdmc, pug, LOC100168194, muc, LOC100161397, LOC100162429, LOC100164251, LOC100167278, LOC100167586, LOC100160700, LOC100162331, Ogdh, Sdhb, LOC100165770, LOC100165798, LOC100166213, SdhA

Subsystem: Carbon fixation pathways in prokaryotes